Pyruvate metabolism in Dialister pneumosintes F0677
Subsystem of AGORA2 Dialister pneumosintes F0677, a genome-scale metabolic model of Dialister pneumosintes F0677, version 2.01. It holds 9 reactions and 5 genes.

- Acetyl-CoA + Carboxybiotin-carboxyl-carrier protein → Holocarboxylase (biotin covalent bound to Lys residue of apoC) + Malonyl-CoA in the cytosol. Acetyl-CoA:carbon-dioxide ligase (ADP-forming) (EC 6.4.1.2), encoded by BCB69_RS01025 and BCB69_RS01025. MetaNetX MNXR48676.
- Acetate + ATP ⇌ Acetyl phosphate + ADP in the cytosol. acetate kinase (EC 2.7.2.1), no gene assigned. MetaNetX MNXR390.
- Acetyl-CoA + phosphate ⇌ Acetyl phosphate + CoA in the cytosol. phosphotransacetylase (EC 2.3.1.8), no gene assigned. MetaNetX MNXR4502.
- H2O + (S)-lactaldehyde + NAD+ → 2 H+ + L-lactate + NADH in the cytosol. Lactaldehyde Dehydrogenase (EC 1.2.1.22), encoded by BCB69_RS00320. Rhea 14280; KEGG R01446; MetaNetX MNXR101018.
- 2 Ferricytochrome c + L-lactate → 2 Ferrocytochrome C + 2 H+ + Pyruvate in the cytosol. L-Lactate dehydrogenase, irreversible, encoded by BCB69_RS03690.
- Acetyl-CoA + CO2 + Reduced ferredoxin ⇌ CoA + Oxidized ferredoxin + H+ + Pyruvate in the cytosol. Pyruvate-flavodoxin oxidoreductase (EC 1.2.7.-) (EC 1.2.7.1), encoded by BCB69_RS00600. MetaNetX MNXR84837.
- L-lactate + Ubiquinone-8 → Pyruvate + Ubiquinol-8 in the cytosol. L-Lactate dehydrogenase (ubiquinone) (EC 1.1.2.3), encoded by BCB69_RS03690. MetaNetX MNXR55668.
- L-lactate + Menaquinone 8 → Menaquinol 8 + Pyruvate in the cytosol. L-Lactate dehydrogenase (menaquinone) (EC 1.1.2.3), encoded by BCB69_RS03690. MetaNetX MNXR69304.
- L-malate + NADP+ → CO2 + NADPH + Pyruvate in the cytosol. Malic Enzyme (NADP) (EC 1.1.1.40), encoded by BCB69_RS04315. Rhea 18256; KEGG R00216; MetaNetX MNXR101443.

Genes: BCB69_RS01025, BCB69_RS00320, BCB69_RS03690, BCB69_RS04315, BCB69_RS00600